MapMan bin: Vesicle trafficking > endocytic trafficking > ESCRT-mediated sorting > ESCRT-III complex > component VPS2/CHMP2
Species: Punica granatum
Database: MapMan bin assignment (PLAZA 5.0)
Identifier: 22.4.1.3.3
Parent bin: Vesicle trafficking > endocytic trafficking > ESCRT-mediated sorting > ESCRT-III complex

Genes assigned to this bin (4):
PGR031G2279, PGR044G2259, PGR102G0404, PGR083G2187
